Gibberellin biosynthesis III (early C-13 hydroxylation)

Organism: Cannabis sativa subsp. indica
Source: Plant Reactome R-CSK-1119294; GO: gibberellin biosynthetic process (GO:0009686)

Inferred computationally, by protein orthology, from the curated rice pathway; names of forms and residue numbers follow that pathway's proteins.

Part of: Hormone signaling, transport, and metabolism

Steps in order:

Step 1. GA53+O2+alpha-ketoglutarate->GA44+CO2+succinate
Reaction: GA53 + O2 + 2OG -> GA44 + CO2 + SUCCA
Compartment: cytosol
Catalysed by: gibberellin 20-oxidase, gibberellin 2-beta-dioxygenase activity (EC 1.14.11.13)
Where:
  GA53 = gibberellin A53
  2OG = 2-oxoglutarate(2-)
  GA44 = gibberellin A44
  SUCCA = succinate(2-)
  gibberellin 20-oxidase = any of PK02614.1, PK08044.1
Next: step 2

Step 2. GA44+alpha-ketoglutarate+O2->GA19+succinate+CO2
Reaction: GA44 + O2 + 2OG -> GA19 + CO2 + SUCCA
Compartment: cytosol
Catalysed by: gibberellin 20-oxidase, gibberellin 2-beta-dioxygenase activity (EC 1.14.11.13)
Where:
  GA19 = gibberellin A19
Next: step 4, step 3

Step 3. GA19+O2+alpha-ketoglutarate->GA20+CO2+succinate
Reaction: GA19 + O2 + 2OG -> GA20 + CO2 + SUCCA
Compartment: cytosol
Where:
  GA20 = gibberellin A20

Step 4. GA19+O2+alpha-ketoglutarate->GA17+succinate+CO2
Reaction: GA19 + O2 + 2OG -> GA17 + CO2 + SUCCA
Compartment: cytosol
Catalysed by: gibberellin 20-oxidase, gibberellin 2-beta-dioxygenase activity (EC 1.14.11.13)
Where:
  GA17 = gibberellin A17

Members (2): PK02614.1, PK08044.1